TF network involved in salinity response

Organism: Arachis hypogaea
Source: Plant Reactome R-AHY-9766881

Inferred computationally, by protein orthology, from the curated rice pathway; names of forms and residue numbers follow that pathway's proteins.

Part of: Response to salinity

Steps (the source gives no order):

Step 1: Expression of OsSAPK1
Outputs: Homologues of SAPK1
Takes place in: nucleoplasm
Where:
  Homologues of SAPK1 = any of SAPK1 (LOC112792189), SAPK1 (LOC112734369), SAPK1 (LOC112786631), SAPK1 (LOC112715155)

Step 2: Expression of OsWRKY17
Outputs: Homologues of OsWRKY17
Takes place in: nucleoplasm
Where:
  Homologues of OsWRKY17 = any of LOC112743571, LOC112796944

Step 3: Expression of MPK5
Outputs: Homologues of MPK5
Takes place in: nucleoplasm
Where:
  Homologues of MPK5 = any of MPK5 (LOC112786582), MPK5 (LOC112736562)

Step 4: Expression of MPK8
Outputs: Homologues of MPK8
Takes place in: nucleoplasm
Where:
  Homologues of MPK8 = any of MPK8 (arahy.Tifrunner.gnm2.ann2.Ah18g229600), MPK8 (LOC112703507)

Step 5: Expression of MPK15
Outputs: Homologues of MPK15
Takes place in: nucleoplasm
Where:
  Homologues of MPK15 = any of MPK15 (LOC112722994), MPK15 (LOC112795833), MPK15 (LOC112741141), MPK15 (LOC112705272)

Step 6: Expression of OsERF101 (OsRAP2.6)
Outputs: Homologues of OsERF101
Takes place in: nucleoplasm
Where:
  Homologues of OsERF101 = any of LOC112773083, LOC112708095

Step 7: Expression of SNAC2 (OsNAC6)
Outputs: Homologues of SNAC2 (OsNAC6)
Takes place in: nucleoplasm
Activated by: Homologues of SERF1 | sodium chloride
Where:
  Homologues of SNAC2 (OsNAC6) = any of SNAC2 (OsNAC6) (arahy.Tifrunner.gnm2.ann2.Ah17g443500), SNAC2 (OsNAC6) (LOC112706057)
  Homologues of SERF1 = any of LOC112799673, LOC112749755

Step 8: Expression of OsAB15
Outputs: Homologues of ABI5
Takes place in: nucleoplasm
Where:
  Homologues of ABI5 = any of ABI5 (LOC112706911), ABI5 (LOC112696693), ABI5 (LOC112754508), ABI5 (LOC112772658)

Step 9: Expression of OsWRKY13
Outputs: Homologues of OsWRKY13
Takes place in: nucleoplasm
Where:
  Homologues of OsWRKY13 = any of LOC112707218, LOC112772774

Step 10: Expression of ACA7
Outputs: Homologues of ACA7
Takes place in: plasma membrane
Inhibitors (-): Homologues of SERF1 [nucleoplasm]
Where:
  Homologues of ACA7 = any of ACA7 (LOC112737304), ACA7 (LOC112789378)

Step 11: Transcription of OsNAC10 in response to salinity
Outputs: Homologues of OsNAC10
Takes place in: nucleoplasm
Where:
  Homologues of OsNAC10 = any of LOC112801567, LOC112750307, arahy.Tifrunner.gnm2.ann2.Ah13g556000, LOC112734106

Step 12: Transcription of ONAC131 in response to salinity
Outputs: Homologues of OsNAC10
Takes place in: nucleoplasm
Activated by: Homologues of OsDRAP1 (aka ERF48, OsERF48)
Where:
  Homologues of OsDRAP1 (aka ERF48, OsERF48) = any of LOC112733305, arahy.Tifrunner.gnm2.ann2.Ah07g245700, LOC112765178, LOC112791266, LOC112706158, LOC112764420, LOC112715195, LOC112784693

Step 13: Expression of NAC39 in response to drought and salinity
Outputs: Homologues of NAC39
Takes place in: nucleoplasm
Where:
  Homologues of NAC39 = any of LOC112718351, LOC112797809, LOC112784292

Members (43): LOC112696693, LOC112703507, LOC112705272, LOC112706057, LOC112706158, LOC112706911, LOC112707218, LOC112708095, LOC112715155, LOC112715195, LOC112718351, LOC112722994, LOC112733305, LOC112734106, LOC112734369, LOC112736562, LOC112737304, LOC112741141, LOC112743571, LOC112749755, LOC112750307, LOC112754508, LOC112764420, LOC112765178, LOC112772658, LOC112772774, LOC112773083, LOC112784292, LOC112784693, LOC112786582, LOC112786631, LOC112789378, LOC112791266, LOC112792189, LOC112795833, LOC112796944, LOC112797809, LOC112799673, LOC112801567, arahy.Tifrunner.gnm2.ann2.Ah07g245700, arahy.Tifrunner.gnm2.ann2.Ah13g556000, arahy.Tifrunner.gnm2.ann2.Ah17g443500, arahy.Tifrunner.gnm2.ann2.Ah18g229600